CTP biosynthesis via de novo pathway in Carbonactinospora thermoautotrophica

Class: Pyrimidine metabolism. Proteins placed by automatic annotation (unreviewed entries).

Sub-pathway: UDP from UMP (UMPK route)
Step 1 of 1: UMP kinase (EC 2.7.4.22). Genes: pyrH (LI90_1325, A0A132MP94)
  UMP + ATP = UDP + ADP [RHEA:24400]

Sub-pathway: CTP from UDP
Step 2 of 2: CTP synthase (glutamine hydrolyzing) (EC 6.3.4.2). Genes: pyrG (LI90_1847, A0A132MSX3)
  UTP + L-glutamine + ATP + H2O = CTP + L-glutamate + ADP + phosphate + 2 H(+) [RHEA:26426]
  L-glutamine + H2O = L-glutamate + NH4(+) [RHEA:15889]
  UTP + NH4(+) + ATP = CTP + ADP + phosphate + 2 H(+) [RHEA:16597]
